Ether lipid metabolism - Vitreoscilla sp. C1
KEGG pathway vit00565
Organism: Vitreoscilla sp. C1 (Prokaryotes > Bacteria > Betaproteobacteria > Vitreoscilla)
Derived from the reference map by orthology, which does not show that the pathway is active here.
Class: Metabolism > Lipid metabolism

Reactions:
  O-1-Alk-1-enyl-2-acyl-sn-glycero-3-phosphoethanolamine => 1-(1-Alkenyl)-sn-glycero-3-phosphoethanolamine. O-1-Alk-1-enyl-2-acyl-sn-glycero-3-phosphoethanolamine + H2O <=> 1-(1-Alkenyl)-sn-glycero-3-phosphoethanolamine + Carboxylate (R07379, EC 3.1.1.4). Catalysed by phospholipase A1/A2: ADP71_02710.
  1-Radyl-2-acyl-sn-glycero-3-phosphocholine => 1-Organyl-2-lyso-sn-glycero-3-phosphocholine. 1-Radyl-2-acyl-sn-glycero-3-phosphocholine + H2O <=> 1-Organyl-2-lyso-sn-glycero-3-phosphocholine + Carboxylate (R07387, EC 3.1.1.4). Catalysed by phospholipase A1/A2: ADP71_02710.
